One subsystem of AGORA2 Escherichia coli ERR2221318, a genome-scale metabolic model of Escherichia coli ERR2221318, version 2.01: 10 reactions and 10 genes.

- L-alanine ⇌ D-alanine in the cytosol. Alanine Racemase (EC 5.1.1.1), encoded by ERR2221318.contigs.RAST.CDS.1732 or ERR2221318.contigs.RAST.CDS.637.
- 2 D-alanine + ATP → ADP + D-Alanyl-D-alanine + H+ + phosphate in the cytosol. D-alanine--D-alanine ligase (EC 6.3.2.4), no gene assigned.
- D-alanine + FAD + H2O → FADH2 + Ammonium + Pyruvate in the cytosol. D-Amino acid dehydrogenase (EC 1.4.99.1), encoded by ERR2221318.contigs.RAST.CDS.1733.
- N(omega)-(L-Arginino)succinate ⇌ L-arginine + Fumarate in the cytosol. Argininosuccinate Lyase (EC 4.3.2.1), encoded by ERR2221318.contigs.RAST.CDS.1370.
- L-aspartate + ATP + L-citrulline → AMP + N(omega)-(L-Arginino)succinate + H+ + Diphosphate in the cytosol. Argininosuccinate Synthase (EC 6.3.4.5), encoded by ERR2221318.contigs.RAST.CDS.2944.
- L-aspartate + ATP + L-glutamine + H2O → AMP + L-asparagine + L-glutamate + H+ + Diphosphate in the cytosol. Asparagine Synthase (Glutamine-Hydrolysing) (EC 6.3.5.4), encoded by ERR2221318.contigs.RAST.CDS.3989.
- L-asparagine + H2O → L-aspartate + Ammonium in the cytosol. L-Asparagine Amidohydrolase / Cyanoamino Acid Metabolism / Nitrogen Metabolism Ec:3.5.1.1 Ec:3.5.1.38, encoded by ERR2221318.contigs.RAST.CDS.1215.
- L-aspartate + ATP + Ammonium → AMP + L-asparagine + H+ + Diphosphate in the cytosol. asparagine synthetase (EC 6.3.1.1), encoded by ERR2221318.contigs.RAST.CDS.872.
- L-aspartate → Fumarate + Ammonium in the cytosol. L-aspartase (EC 4.3.1.1), encoded by ERR2221318.contigs.RAST.CDS.2305.
- 2-Oxoglutarate + L-aspartate ⇌ L-glutamate + Oxaloacetate in the cytosol. Aspartate Transaminase (EC 2.6.1.1), encoded by ERR2221318.contigs.RAST.CDS.3739.

Genes: ERR2221318.contigs.RAST.CDS.1732, ERR2221318.contigs.RAST.CDS.637, ERR2221318.contigs.RAST.CDS.1370, ERR2221318.contigs.RAST.CDS.2944, ERR2221318.contigs.RAST.CDS.3989, ERR2221318.contigs.RAST.CDS.872, ERR2221318.contigs.RAST.CDS.2305, ERR2221318.contigs.RAST.CDS.3739, ERR2221318.contigs.RAST.CDS.1733, ERR2221318.contigs.RAST.CDS.1215

Subsystem: Alanine and aspartate metabolism